A KEGG organism pathway
Organism: Frederiksenia canicola (Prokaryotes > Bacteria > other Gammaproteobacteria > Frederiksenia)
Projected from a reference pathway through KEGG orthologs, so not all of it need apply to this organism.

[Reactions]
- sn-Glycerol 3-phosphate => 1-Acyl-sn-glycerol 3-phosphate. sn-Glycerol 3-phosphate + Acyl-CoA <=> 1-Acyl-sn-glycerol 3-phosphate + CoA (R00851, EC 2.3.1.15). Catalysed by glycerol-3-phosphate O-acyltransferase: A4G17_04970.
- 1-Acyl-sn-glycerol 3-phosphate => Phosphatidate. Phosphatidate + CoA <=> 1-Acyl-sn-glycerol 3-phosphate + Acyl-CoA (R02241, EC 2.3.1.51). Catalysed by 1-acyl-sn-glycerol-3-phosphate acyltransferase: A4G17_01670.
- Acyl phosphate + sn-Glycerol 3-phosphate => 1-Acyl-sn-glycerol 3-phosphate. Acyl phosphate + sn-Glycerol 3-phosphate <=> 1-Acyl-sn-glycerol 3-phosphate + Orthophosphate (R12241, EC 2.3.1.275). Catalysed by acyl phosphate:glycerol-3-phosphate acyltransferase: A4G17_03970.
- 1,2-Diacyl-sn-glycerol => Phosphatidate. ATP + 1,2-Diacyl-sn-glycerol <=> ADP + Phosphatidate (R02240, EC 2.7.1.107). Catalysed by diacylglycerol kinase (ATP): A4G17_07970.
- D-Glycerate => 2-Phospho-D-glycerate. D-Glycerate + ATP <=> 2-Phospho-D-glycerate + ADP (R08572, EC 2.7.1.165). Catalysed by glycerate 2-kinase: A4G17_08185.
- Acyl-[acyl-carrier protein] => Acyl phosphate. Acyl-[acyl-carrier protein] + Orthophosphate <=> Acyl phosphate + Acyl-carrier protein (R12240, EC 2.3.1.274). Catalysed by phosphate acyltransferase: A4G17_03635.

The pathway described above: Glycerolipid metabolism - Frederiksenia canicola
KEGG pathway fcl00561
Class: Metabolism > Lipid metabolism
